Organism: Gossypium armourianum. Proteins placed by automatic annotation (unreviewed entries).

Sub-pathway: L-glutamate 5-semialdehyde from L-glutamate
Step 2 of 2: glutamate-5-semialdehyde dehydrogenase (EC 1.2.1.41); glutamate 5-kinase (EC 2.7.2.11). Genes: Goarm_002241 (A0A7J9K7I3)
  L-glutamate 5-semialdehyde + phosphate + NADP(+) = L-glutamyl 5-phosphate + NADPH + H(+) [RHEA:19541]
  L-glutamate + ATP = L-glutamyl 5-phosphate + ADP [RHEA:14877]

Sub-pathway: L-glutamate 5-semialdehyde from L-ornithine
Step 1 of 1: ornithine aminotransferase (EC 2.6.1.13). Genes: Goarm_005278 (A0A7J9JZI0)
  a 2-oxocarboxylate + L-ornithine = L-glutamate 5-semialdehyde + an L-alpha-amino acid [RHEA:13877]

Pathway: L-proline biosynthesis (amino-acid biosynthesis) in Gossypium armourianum.
